Propanoyl-CoA degradation in Emcibacter nanhaiensis

Class: Metabolic intermediate metabolism. Proteins placed by automatic annotation (unreviewed entries).

Sub-pathway: succinyl-CoA from propanoyl-CoA
Step 1 of 3: propionyl-CoA carboxylase (EC 6.4.1.3). Genes: FIV46_07740 (A0A501PL12)
  propanoyl-CoA + hydrogencarbonate + ATP = (S)-methylmalonyl-CoA + ADP + phosphate + H(+) [RHEA:23720]
